A KEGG organism pathway
Organism: Alcaligenes faecalis ZD02 (Prokaryotes > Bacteria > Betaproteobacteria > Alcaligenes)
Genes are placed on KEGG's reference pathway by orthology. The organism may not use every step.

Reactions:
* 3-Oxo-OPC8-CoA => OPC6-CoA. OPC6-CoA + Acetyl-CoA <=> CoA + 3-Oxo-OPC8-CoA (R07891, EC 2.3.1.16). Catalysed by acetyl-CoA acyltransferase: UZ73_12200.
* 3-Oxo-OPC6-CoA => OPC4-CoA. OPC4-CoA + Acetyl-CoA <=> CoA + 3-Oxo-OPC6-CoA (R07895, EC 2.3.1.16). Catalysed by acetyl-CoA acyltransferase: UZ73_12200.
* 3-Oxo-OPC4-CoA => (+)-7-Isojasmonic acid CoA. (+)-7-Isojasmonic acid CoA + Acetyl-CoA <=> CoA + 3-Oxo-OPC4-CoA (R07899, EC 2.3.1.16). Catalysed by acetyl-CoA acyltransferase: UZ73_12200.

Name of this pathway: alpha-Linolenic acid metabolism - Alcaligenes faecalis ZD02
KEGG pathway afa00592
Class: Metabolism > Lipid metabolism
